One subsystem of AGORA2 Enterococcus gilvus ATCC BAA 350, a genome-scale metabolic model of Enterococcus gilvus ATCC BAA 350, version 2.01: 20 reactions and 13 genes.

1. aspartate carbamoyltransferase, EC 2.1.3.2
   L-aspartate + Carbamoyl phosphate -> N-Carbamoyl-L-aspartate + H+ + phosphate  (cytosol)
   Genes: UKC_RS12545

2. Dihydroorotase, EC 3.5.2.3
   (S)-dihydroorotate + H2O <-> N-Carbamoyl-L-aspartate + H+  (cytosol)
   Genes: UKC_RS12540

3. CTP Synthase (Glutamine), EC 6.3.4.2
   ATP + L-glutamine + H2O + UTP -> ADP + CTP + L-glutamate + 2 H+ + phosphate  (cytosol)
   Genes: UKC_RS14080

4. dihydoorotic acid dehydrogenase (quinone8), EC 1.3.5.2
   (S)-dihydroorotate + Ubiquinone-8 -> Orotate + Ubiquinol-8  (cytosol)
   Genes: UKC_RS12525 and UKC_RS12520

5. dihydroorotic acid (menaquinone-8), EC 1.3.5.2
   (S)-dihydroorotate + Menaquinone 8 -> Menaquinol 8 + Orotate  (cytosol)
   Genes: UKC_RS12525 and UKC_RS12520

6. Uridine Kinase (ATP:Uridine), EC 2.7.1.213, 2.7.1.48
   ATP + Uridine -> ADP + H+ + UMP  (cytosol)
   Genes: UKC_RS19070

7. cytidine kinase (dCTP:Cytidine), EC 2.7.1.48
   Cytidine + dCTP -> CMP + dCDP + H+  (cytosol)
   Genes: UKC_RS19070

8. cytidine kinase (dUTP:Cytidine), EC 2.7.1.48
   Cytidine + dUTP -> CMP + dUDP + H+  (cytosol)
   Genes: UKC_RS19070

9. cytidine kinase (dATP:Cytidine), EC 2.7.1.48
   Cytidine + dATP -> CMP + dADP + H+  (cytosol)
   Genes: UKC_RS19070

10. cytidine kinase (dGTP:Cytidine), EC 2.7.1.48
   Cytidine + dGTP -> CMP + dGDP + H+  (cytosol)
   Genes: UKC_RS19070

11. cytidine kinase (dTTP:Cytidine), EC 2.7.1.48
   Cytidine + dTTP -> CMP + dTDP + H+  (cytosol)
   Genes: UKC_RS19070

12. uridine kinase (GTP:Uridine), EC 2.7.1.48
   GTP + Uridine -> GDP + H+ + UMP  (cytosol)
   Genes: UKC_RS19070

13. uridine kinase (ITP:Uridine), EC 2.7.1.48
   ITP(3-) + Uridine -> H+ + IDP(3-) + UMP  (cytosol)
   Genes: UKC_RS19070

14. uridine kinase (UTP:Uridine), EC 2.7.1.48
   Uridine + UTP -> H+ + UDP + UMP  (cytosol)
   Genes: UKC_RS19070

15. uridine kinase (dCTP:Uridine), EC 2.7.1.48
   dCTP + Uridine -> dCDP + H+ + UMP  (cytosol)
   Genes: UKC_RS19070

16. uridine kinase (dUTP:Uridine), EC 2.7.1.48
   dUTP + Uridine -> dUDP + H+ + UMP  (cytosol)
   Genes: UKC_RS19070

17. uridine kinase (dATP:Uridine), EC 2.7.1.48
   dATP + Uridine -> dADP + H+ + UMP  (cytosol)
   Genes: UKC_RS19070

18. uridine kinase (dGTP:Uridine), EC 2.7.1.48
   dGTP + Uridine -> dGDP + H+ + UMP  (cytosol)
   Genes: UKC_RS19070

19. uridine kinase (dTTP:Uridine), EC 2.7.1.48
   dTTP + Uridine -> dTDP + H+ + UMP  (cytosol)
   Genes: UKC_RS19070

20. yUMP synthetase, EC 4.2.1.70
   alpha-D-Ribose 5-phosphate + uracil <-> H2O + Pseudouridine 5-phosphate  (cytosol)
   Genes: (UKC_RS10435 and (UKC_RS18875 or UKC_RS18085)) or (UKC_RS12560 and UKC_RS13505 and unknown genes and (UKC_RS19080 or UKC_RS08485) and unknown gene)

Genes: UKC_RS12545, UKC_RS14080, UKC_RS12525, UKC_RS12520, UKC_RS12540, UKC_RS19070, UKC_RS10435, UKC_RS18875, UKC_RS18085, UKC_RS12560, UKC_RS13505, UKC_RS19080, UKC_RS08485

Subsystem: Pyrimidine synthesis